Carbohydrate-active enzymes of one genome, by CAZy family (locus or protein name [GenBank protein]).
Glycoside Hydrolases (GH) in 15 proteins; GlycosylTransferases (GT) in 20 proteins; Carbohydrate Esterases (CE) in 1 proteins; Carbohydrate-Binding Modules (CBM) in 4 proteins

GH1
  KVY09_01650 [QXN78167.1]
  KVY09_03510 (LacG) [QXN78979.1]
GH13
  KVY09_06485 [QXN76798.1]
  KVY09_11800 (TreC) [QXN77768.1]
GH25
  KVY09_12185 [QXN77835.1]
GH32
  KVY09_04245 [QXN78637.1]
GH73
  KVY09_09215 [QXN77303.1]
  KVY09_01285 [QXN78099.1]
  KVY09_12470 [QXN79068.1]
  KVY09_05245 [QXN78784.1]
  KVY09_03055 [QXN78424.1]
GH170
  KVY09_03015 [QXN78417.1]
GHnc
  KVY09_03980 [QXN78592.1]
  KVY09_08455 (fragment) [QXN79007.1]
  KVY09_02505 [QXN78319.1]
GT2
  KVY09_10410 [QXN77528.1]
  KVY09_10725 [QXN77590.1]
  KVY09_10700 [QXN77585.1]
GT4
  KVY09_06695 (BshA) [QXN76839.1]
  KVY09_00305 [QXN77932.1]
  KVY09_00130 [QXN77904.1]
  KVY09_02775 [QXN78370.1]
  KVY09_10705 [QXN77586.1]
  KVY09_01180 (GtfA) [QXN78080.1]
  KVY09_01875 [QXN78205.1]
  KVY09_11185 [QXN77674.1]
GT8
  KVY09_01185 (GtfB) [QXN78081.1]
GT26
  KVY09_10745 [QXN77593.1]
GT28
  KVY09_09350 [QXN77327.1]
  KVY09_06870 [QXN76871.1]
GT51
  KVY09_05455 [QXN78824.1]
  KVY09_06735 [QXN76847.1]
  KVY09_04740 (SgtB) [QXN78726.1]
GT119
  KVY09_08895 [QXN77239.1]
  KVY09_04040 [QXN78602.1]
CE9
  KVY09_00955 (NagA) [QXN78038.1]
CBM50
  KVY09_06595 (EbpS) [QXN76820.1]
  KVY09_10160 [QXN79015.1]
CBM50+CBM50
  KVY09_10600 [QXN77565.1]
CBM50+CBM50+CBM50
  KVY09_11855 [QXN77776.1]

Name of this entry: Staphylococcus haemolyticus NY5.